Type V secretion system in Polaromonas JS666

Genome GCF_000013865.1 (Betaproteobacteria); 2 of 4 orthologous groups present.

- TamB, Autotransporter translocation and assembly protein TamB (COG2911): BPRO_RS06025 (WP_011482169.1, 1361 aa)
- EstA, Secreted esterase EstA, contains T5SS autotransporter beta-barrel domain (COG5571): BPRO_RS27900 (WP_198140980.1, 637 aa)
Not found in this genome: FhaC (COG2831), Hia (COG5295)
